Hyaluronan metabolism in Bacteroides thetaiotaomicron ERR1022413
Subsystem of AGORA2 Bacteroides thetaiotaomicron ERR1022413, a genome-scale metabolic model of Bacteroides thetaiotaomicron ERR1022413, version 2.01. It holds 3 reactions.

reaction | equation | compartment | EC | gene rule | PMID
beta-glucuronidase, hyaluronan degradation, periplasmatic | H2O + hyaluronan -> D-glucuronate + hyaluronan degradation product 1 | periplasm | - | - | -
beta-N-acetylhexosaminidase, hyaluronan degradation, periplasmatic | H2O + hyaluronan degradation product 1 -> N-acetyl-D-glucosamine + hyaluronan biosynthesis, precursor 1 | periplasm | - | - | -
beta-glucuronidase, hyaluronan degradation, periplasmatic | 2 H2O + hyaluronan biosynthesis, precursor 1 -> N-acetyl-D-glucosamine + D-glucuronate | periplasm | - | - | -